A KEGG organism pathway
Organism: Azoarcus olearius BH72 (Prokaryotes > Bacteria > Betaproteobacteria > Azoarcus)
Projected from a reference pathway through KEGG orthologs, so not all of it need apply to this organism.

## Genes
- srpH (azo0366): probable serine O-acetyltransferase [K00640; EC 2.3.1.30]
- nifP (azo0550): serine O-acetyltransferase [K00640; EC 2.3.1.30]
- cysE (azo2019): serine O-acetyltransferase [K00640; EC 2.3.1.30]
- gumH (azo2237): putative glycosyltransferase [K13657; EC 2.4.1.252]
- gumK (azo2235): putative glucuronyl transferase [K13659; EC 2.4.1.264]
- gumF (azo2239): putative acetyltransferase [K13663; EC 2.3.1.-]
- gumM (azo2233): putative glycosyltransferase [K13660; EC 2.4.1.-]

Name of this pathway: Exopolysaccharide biosynthesis - Azoarcus olearius BH72
KEGG pathway azo00543
Class: Metabolism > Glycan biosynthesis and metabolism
